Organism: Propioniciclava flava. Proteins placed by automatic annotation (unreviewed entries).

Member: phosphatidylglycerol--prolipoprotein diacylglyceryl transferase (EC 2.5.1.145). Genes: lgt (C1706_02210, A0A4Q2EN99), lgt (C1706_11745, A0A4V1Q768)
  L-cysteinyl-[prolipoprotein] + a 1,2-diacyl-sn-glycero-3-phospho-(1'-sn-glycerol) = an S-1,2-diacyl-sn-glyceryl-L-cysteinyl-[prolipoprotein] + sn-glycerol 1-phosphate + H(+) [RHEA:56712]

Pathway: lipoprotein biosynthesis (diacylglyceryl transfer) (protein modification) in Propioniciclava flava.
